Organism: Streptomyces subrutilus. Proteins placed by automatic annotation (unreviewed entries).

Sub-pathway: D-glyceraldehyde 3-phosphate and glycerone phosphate from D-glucose
Step 2 of 4: glucose-6-phosphate isomerase (EC 5.3.1.9). Genes: pgi (BGK67_09095, A0A1E5Q1I0), pgi (CP968_25080, A0A5P2UUU6)
  alpha-D-glucose 6-phosphate = beta-D-fructose 6-phosphate [RHEA:11816]
Step 3 of 4: diphosphate--fructose-6-phosphate 1-phosphotransferase (EC 2.7.1.90). Genes: pfp (BGK67_10180, A0A1E5PQ71), pfp (CP968_24075, A0A5P2URN2)
  beta-D-fructose 6-phosphate + diphosphate = beta-D-fructose 1,6-bisphosphate + phosphate + H(+) [RHEA:13613]
Step 3 of 4: 6-phosphofructokinase (EC 2.7.1.11). Genes: pfkA (BGK67_05945, A0A1E5PN02), pfkA (BGK67_22835, A0A1E5PW51), pfkA (CP968_10655, A0A5P2UHF8), pfkA (CP968_28375, A0A5P2US23)
  beta-D-fructose 6-phosphate + ATP = beta-D-fructose 1,6-bisphosphate + ADP + H(+) [RHEA:16109]
Step 4 of 4: fructose-bisphosphate aldolase (EC 4.1.2.13). Genes: BGK67_16065 (A0A1E5PT57), CP968_15835 (A0A5P2UPQ7)
  beta-D-fructose 1,6-bisphosphate = D-glyceraldehyde 3-phosphate + dihydroxyacetone phosphate [RHEA:14729]

Sub-pathway: D-glyceraldehyde 3-phosphate from glycerone phosphate
Step 1 of 1: triose-phosphate isomerase (EC 5.3.1.1). Genes: tpiA (BGK67_09110, A0A1E5PPK0), tpiA (CP968_25065, A0A5P2UWL3)
  D-glyceraldehyde 3-phosphate = dihydroxyacetone phosphate [RHEA:18585]

Sub-pathway: pyruvate from D-glyceraldehyde 3-phosphate
Step 2 of 5: phosphoglycerate kinase (EC 2.7.2.3). Genes: pgk (BGK67_09115, A0A1E5PPK7), pgk (CP968_25060, A0A5P2UP76)
  (2R)-3-phosphoglycerate + ATP = (2R)-3-phospho-glyceroyl phosphate + ADP [RHEA:14801]
Step 3 of 5: phosphoglycerate mutase (2,3-diphosphoglycerate-dependent) (EC 5.4.2.11); phosphoglycerate mutase (2,3-diphosphoglycerate-independent) (EC 5.4.2.12). Genes: gpmA (BGK67_18385, A0A1E5PU24), gpmA (CP968_18460, A0A5P2UTJ3)
  (2R)-2-phosphoglycerate = (2R)-3-phosphoglycerate [RHEA:15901]
Step 4 of 5: phosphopyruvate hydratase (EC 4.2.1.11). Genes: eno (BGK67_13925, A0A1E5PRW8), eno (CP968_20055, A0A5P2URQ5)
  (2R)-2-phosphoglycerate = phosphoenolpyruvate + H2O [RHEA:10164]
Step 5 of 5: pyruvate kinase (EC 2.7.1.40). Genes: BGK67_09410 (A0A1E5PPQ2), BGK67_22820 (A0A1E5PWA0), pyk (CP968_10670, A0A5P2UJU7), pyk (CP968_24750, A0A5P2US12)
  pyruvate + ATP = phosphoenolpyruvate + ADP + H(+) [RHEA:18157]

Pathway: glycolysis (carbohydrate degradation) in Streptomyces subrutilus.
